Gluconeogenesis in Sinosuthora webbiana

Class: Carbohydrate biosynthesis. Proteins placed by automatic annotation (unreviewed entries).

Member: phosphoenolpyruvate carboxykinase (GTP) (EC 4.1.1.32). Genes: Pck1 (SINWEB_R11245, A0A7K4TZF6)
  oxaloacetate + GTP = phosphoenolpyruvate + GDP + CO2 [RHEA:10388]
  L-seryl-[protein] + GTP = O-phospho-L-seryl-[protein] + GDP + H(+) [RHEA:64020]
Member: fructose-bisphosphatase (EC 3.1.3.11). Genes: Fbp1 (SINWEB_R11941, A0A7K4TNW9), Fbp2 (SINWEB_R11942, A0A7K4TQD4)
  beta-D-fructose 1,6-bisphosphate + H2O = beta-D-fructose 6-phosphate + phosphate [RHEA:11064]
Member: glucose-6-phosphatase (EC 3.1.3.9). Genes: G6pc (SINWEB_R00333, A0A7K4TWC9), G6pc2 (SINWEB_R13809, A0A7K4U9G6)
  D-glucose 6-phosphate + H2O = D-glucose + phosphate [RHEA:16689]
Member: triose-phosphate isomerase (EC 5.3.1.1); methylglyoxal synthase (EC 4.2.3.3). Genes: Tpi1 (SINWEB_R00271, A0A7K4UQA2)
  D-glyceraldehyde 3-phosphate = dihydroxyacetone phosphate [RHEA:18585]
  dihydroxyacetone phosphate = methylglyoxal + phosphate [RHEA:17937]
